Pyridoxal 5'-phosphate salvage in Pedobacter duraquae

Class: Cofactor metabolism. Proteins placed by automatic annotation (unreviewed entries).

Sub-pathway: pyridoxal 5'-phosphate from pyridoxine 5'-phosphate
Step 1 of 1: pyridoxal 5'-phosphate synthase (EC 1.4.3.5). Genes: pdxH (CLV32_0408, A0A4R6IPN5)
  pyridoxine 5'-phosphate + O2 = pyridoxal 5'-phosphate + H2O2 [RHEA:15149]
  pyridoxamine 5'-phosphate + O2 + H2O = pyridoxal 5'-phosphate + H2O2 + NH4(+) [RHEA:15817]
